Organism: Sorghum bicolor
Source: MapMan bin assignment (PLAZA 5.0)

Genes assigned to this bin (2):
- LOC8060795 (gamma-glutamyltranspeptidase 3)
- LOC8057464 (gamma-glutamyltranspeptidase 1)

MapMan bin: Protein homeostasis > proteolysis > threonine-type peptidase activities > T3-class gamma-glutamyl transpeptidase (GGT)
Identifier: 19.4.4.1
Parent bin: Protein homeostasis > proteolysis > threonine-type peptidase activities
